Viral carcinogenesis - Mandrillus leucophaeus (drill)
KEGG pathway mleu05203
Organism: Mandrillus leucophaeus (drill) (Eukaryotes > Animals > Mammals > Primates)
The steps and any description are KEGG's general ones. This genome's genes are matched to them by orthology.
Class: Human Diseases > Cancer: overview

Interactions and regulation (reference wiring, genes placed by orthology):
* MDM2 inhibits TP53.
* EP300/CREBBP inhibits TP53.
* PSMC1 inhibits RB1.

Genes:
* PKM (105538680): pyruvate kinase PKM isoform X1 [K00873; EC 2.7.1.40]
* 105553682: pyruvate kinase PKM-like isoform X1 [K00873; EC 2.7.1.40]
* PIK3CA (105539923): phosphatidylinositol 4,5-bisphosphate 3-kinase catalytic subunit alpha isoform [K00922; EC 2.7.1.153]
* PIK3CD (105549588): phosphatidylinositol 4,5-bisphosphate 3-kinase catalytic subunit delta isoform [K00922; EC 2.7.1.153]
* PIK3CB (105552763): phosphatidylinositol 4,5-bisphosphate 3-kinase catalytic subunit beta isoform [K00922; EC 2.7.1.153]
* CDK1 (105545389): cyclin-dependent kinase 1 isoform X1 [K02087; EC 2.7.11.22, 2.7.11.23]
* CDK4 (105545589): cyclin-dependent kinase 4 isoform X1 [K02089; EC 2.7.11.22]
* CDK6 (105552568): cyclin-dependent kinase 6 [K02091; EC 2.7.11.22]
* ATP6V0D2 (105530486): V-type proton ATPase subunit d 2 [K02146]
* ATP6V0D1 (105551462): V-type proton ATPase subunit d 1 isoform X1 [K02146]
* BAD (105549098): bcl2-associated agonist of cell death [K02158]
* BAX (105539167): apoptosis regulator BAX isoform X1 [K02159]
* 105552669: caspase 3 [K02187; EC 3.4.22.56]
* CASP3 (105553959): caspase-3 [K02187; EC 3.4.22.56]
* CDK2 (105531943): cyclin-dependent kinase 2 isoform X1 [K02206; EC 2.7.11.22]
* CHEK1 (105554711): serine/threonine-protein kinase Chk1 isoform X1 [K02216; EC 2.7.11.1]
* 105554915: DNA polymerase beta [K02330; EC 2.7.7.7, 4.2.99.-]
* NFKB1 (105548314): nuclear factor NF-kappa-B p105 subunit isoform X1 [K02580]
* PIK3R3 (105531763): phosphatidylinositol 3-kinase regulatory subunit gamma isoform X1 [K02649]
* PIK3R1 (105543389): phosphatidylinositol 3-kinase regulatory subunit alpha isoform X1 [K02649]
* PIK3R2 (105547376): phosphatidylinositol 3-kinase regulatory subunit beta [K02649]
* HRAS (105549333): GTPase HRas isoform X1 [K02833]
* PSMC1 (105535289): 26S protease regulatory subunit 4 isoform X1 [K03062]
* TBP (105542028): TATA-box-binding protein isoform X1 [K03120]
* TBPL1 (105547767): TATA box-binding protein-like protein 1 [K03120]
* TBPL2 (105553577): TATA box-binding protein-like protein 2 [K03120]
* GTF2A1 (105531720): transcription initiation factor TFIIA large subunit [K03122]
* GTF2A1L (105540854): transcription initiation factor TFIIA large subunit [K03122]
* GTF2A2 (105541920): transcription initiation factor TFIIA small subunit [K03123]
* GTF2B (105541170): transcription initiation factor TFIIB [K03124]
* GTF2E1 (105533212): transcription initiation factor TFIIE subunit alpha [K03136]
* GTF2E2 (105538004): transcription initiation factor TFIIE subunit beta [K03137]
* GTF2H1 (105548746): transcription initiation factor TFIIH subunit 1 [K03141]
* 105543372: transcription initiation factor TFIIH subunit 2 [K03142]
* GTF2H3 (105545826): transcription initiation factor TFIIH subunit 3 [K03143]
* GTF2H4 (105553132): transcription initiation factor TFIIH subunit 4 [K03144]
* LTBR (105541779): lymphotoxin beta receptor TNFR superfamily member 3 [K03159]
* TRADD (105551442): tumor necrosis factor receptor type 1-associated DEATH domain protein [K03171]
* TRAF1 (105546333): TNF receptor-associated factor 1 [K03172]
* TRAF2 (105543266): TNF receptor-associated factor 2 [K03173; EC 2.3.2.27]
* TRAF3 (105547858): TNF receptor-associated factor 3 isoform X1 [K03174]
* CDC20 (105555054): cell division cycle protein 20 homolog [K03363]
* SKP2 (105555423): S-phase kinase-associated protein 2 isoform X1 [K03875]
* C3 (105530124): complement C3 [K03990]
* CCR3 (105540431): C-C chemokine receptor type 3 [K04178]
* CCR4 (105554502): C-C chemokine receptor type 4 [K04179]
* CCR5 (105540428): C-C chemokine receptor type 5 [K04180]
* CCR8 (105553410): C-C chemokine receptor type 8 [K04183]
* PRKACG (105532068): cAMP-dependent protein kinase catalytic subunit gamma [K04345; EC 2.7.11.11]
* PRKACB (105538055): cAMP-dependent protein kinase catalytic subunit beta isoform X1 [K04345; EC 2.7.11.11]
* PRKACA (105540992): cAMP-dependent protein kinase catalytic subunit alpha isoform X1 [K04345; EC 2.7.11.11]
* GRB2 (105538707): growth factor receptor-bound protein 2 isoform X1 [K04364]
* MAPK3 (105541405): mitogen-activated protein kinase 3 isoform X1 [K04371; EC 2.7.11.24]
* MAPK1 (105544764): mitogen-activated protein kinase 1 [K04371; EC 2.7.11.24]
* ATF4 (105538852): cyclic AMP-dependent transcription factor ATF-4 isoform X1 [K04374]
* SRF (105544326): serum response factor [K04378]
* 105546567: ras-related protein Rac1-like [K04392]
* RAC1 (105551438): ras-related C3 botulinum toxin substrate 1 [K04392]
* CDC42 (105546828): cell division control protein 42 homolog isoform X1 [K04393]
* CASP8 (105535422): caspase-8 isoform X1 [K04398; EC 3.4.22.61]
* MAPKAPK2 (105554633): MAP kinase-activated protein kinase 2 [K04443; EC 2.7.11.1]
* JUN (105534921): transcription factor AP-1 [K04448]
* ATF2 (105548041): cyclic AMP-dependent transcription factor ATF-2 isoform X1 [K04450]
* TP53 (105549866): cellular tumor antigen p53 isoform X1 [K04451]
* NFKB2 (105537783): nuclear factor NF-kappa-B p100 subunit isoform X1 [K04469]
* EP300 (105538831): histone acetyltransferase p300 isoform X1 [K04498; EC 2.3.1.48]
* CREBBP (105541509): CREB-binding protein [K04498; EC 2.3.1.48]
* CCND1 (105544506): G1/S-specific cyclin-D1 [K04503]
* RHOA (105540348): transforming protein RhoA [K04513]
* RBL1 (105535811): retinoblastoma-like protein 1 [K04681]
* CDKN2B (105533793): cyclin-dependent kinase inhibitor 2B [K04685]
* STAT3 (105552958): signal transducer and activator of transcription 3 [K04692]
* IRF9 (105532728): interferon regulatory factor 9 [K04693]
* NFKBIA (105550156): NF-kappa-B inhibitor alpha isoform X1 [K04734]
* RELA (105528449): transcription factor p65 isoform X1 [K04735]
* IL6ST (105551494): interleukin-6 receptor subunit beta [K05060]
* IRF3 (105528977): interferon regulatory factor 3 isoform X1 [K05411]
* ACTN4 (105534584): alpha-actinin-4 [K05699]
* ACTN1 (105554418): alpha-actinin-1 isoform X1 [K05699]
* SRC (105535793): proto-oncogene tyrosine-protein kinase Src [K05704; EC 2.7.10.2]
* 105527924: paxillin [K05760]
* SCIN (105542415): adseverin isoform X1 [K05768]
* GSN (105546328): gelsolin isoform X1 [K05768]
* LYN (105552072): tyrosine-protein kinase Lyn [K05854; EC 2.7.10.2]
* SYK (105547549): tyrosine-protein kinase SYK [K05855; EC 2.7.10.2]
* CREB1 (105549382): cyclic AMP-responsive element-binding protein 1 isoform X1 [K05870]
* RBPJ (105528556): recombining binding protein suppressor of hairless isoform X1 [K06053]
* RBPJL (105552087): recombining binding protein suppressor of hairless-like protein isoform X1 [K06053]
* KAT2B (105530777): histone acetyltransferase KAT2B [K06062; EC 2.3.1.48]
* KAT2A (105552961): histone acetyltransferase KAT2A [K06062; EC 2.3.1.48]
* SNW1 (105545356): SNW domain-containing protein 1 isoform X1 [K06063]
* HDAC2 (105532430): histone deacetylase 2 isoform X1 [K06067; EC 3.5.1.98]
* HDAC1 (105535063): histone deacetylase 1 isoform X1 [K06067; EC 3.5.1.98]
* RB1 (105552849): retinoblastoma-associated protein [K06618]
* CDKN2A (105533792): cyclin-dependent kinase inhibitor 2A [K06621]
* CDKN1B (105549206): cyclin-dependent kinase inhibitor 1B isoform X1 [K06624]
* CDKN1A (105544234): LOW QUALITY PROTEIN: cyclin-dependent kinase inhibitor 1 [K06625]
* CCNE2 (105538723): G1/S-specific cyclin-E2 isoform X1 [K06626]
* CCNE1 (105550361): G1/S-specific cyclin-E1 isoform X1 [K06626]
* CCNA1 (105548801): cyclin-A1 [K06627]
* CCNA2 (105551507): cyclin-A2 [K06627]
* YWHAE (105553496): 14-3-3 protein epsilon isoform X1 [K06630]
* MDM2 (105537114): E3 ubiquitin-protein ligase Mdm2 isoform X1 [K06643; EC 2.3.2.27]
* 105537850: mitotic spindle assembly checkpoint protein MAD1 isoform X1 [K06679]
* 105533269: class I histocompatibility antigen, Gogo-OKO alpha chain [K06751]
* 105533649: LOW QUALITY PROTEIN: HLA class I histocompatibility antigen, A-30 alpha chain-like [K06751]
* 105533654: LOW QUALITY PROTEIN: HLA class I histocompatibility antigen, A-30 alpha chain-like [K06751]
* 105535298: mamu class I histocompatibility antigen, alpha chain F isoform X1 [K06751]
* 105536048: HLA class I histocompatibility antigen, B-14 alpha chain isoform X1 [K06751]
* 105540194: LOW QUALITY PROTEIN: HLA class I histocompatibility antigen, B-67 alpha chain-like [K06751]
* 105541160: LOW QUALITY PROTEIN: HLA class I histocompatibility antigen, A-11 alpha chain-like [K06751]
* 105550871: HLA class I histocompatibility antigen, B-14 alpha chain-like [K06751]
* 105550892: LOW QUALITY PROTEIN: uncharacterized protein LOC105550892 [K06751]
* 105553110: LOW QUALITY PROTEIN: patr class I histocompatibility antigen, alpha chain E [K06751]
* 105554853: patr class I histocompatibility antigen, A-126 alpha chain-like isoform X1 [K06751]
* IKBKG (105534277): LOW QUALITY PROTEIN: NF-kappa-B essential modulator [K07210]
* KRAS (105550009): GTPase KRas [K07827]
* NRAS (105554356): GTPase NRas isoform X1 [K07828]
* RASA2 (105555637): Ras GTPase-activating protein 2 [K08053]
* HPN (105541322): hepsin [K08665; EC 3.4.21.106]
* CREB5 (105533710): cyclic AMP-responsive element-binding protein 5 isoform X1 [K09047]
* CREB3L3 (105530028): LOW QUALITY PROTEIN: cyclic AMP-responsive element-binding protein 3-like protein 3 [K09048]
* CREB3 (105539715): cyclic AMP-responsive element-binding protein 3 [K09048]
* CREB3L2 (105550535): cyclic AMP-responsive element-binding protein 3-like protein 2 [K09048]
* CREB3L4 (105554054): cyclic AMP-responsive element-binding protein 3-like protein 4 [K09048]
* CREB3L1 (105554841): cyclic AMP-responsive element-binding protein 3-like protein 1 [K09048]
* ATF6B (105531497): cyclic AMP-dependent transcription factor ATF-6 beta isoform X1 [K09049]
* REL (105552195): c-Rel proto-oncogene protein [K09254]
* IRF7 (105549339): interferon regulatory factor 7 isoform X1 [K09447]
* DNAJA3 (105538606): DnaJ homolog subfamily A member 3 [K09504]
* TRAF5 (105536404): TNF receptor-associated factor 5 [K09849]
* PMAIP1 (105553919): phorbol-12-myristate-13-acetate-induced protein 1 [K10131]
* CCND2 (105551132): G1/S-specific cyclin-D2 isoform X1 [K10151]
* CCND3 (105544297): G1/S-specific cyclin-D3 isoform X1 [K10152]
* UBE3A (105540752): ubiquitin-protein ligase E3A isoform X1 [K10587; EC 2.3.2.26]
* DDB1 (105549010): DNA damage-binding protein 1 [K10610]
* UBR4 (105548891): E3 ubiquitin-protein ligase UBR4 [K10691; EC 2.3.2.27]
* JAK1 (105543512): tyrosine-protein kinase JAK1 [K11217; EC 2.7.10.2]
* JAK3 (105547548): tyrosine-protein kinase JAK3 [K11218; EC 2.7.10.2]
* STAT5A (105552959): signal transducer and activator of transcription 5A [K11223]
* 105553080: signal transducer and activator of transcription 5B [K11224]
* 105528801: histone H2B type 3-A [K11252]
* 105528802: histone H2B type 3-B [K11252]
* 105529316: histone H2B type 1 [K11252]
* 105529320: histone H2B type 1-F/J/L-like [K11252]
* 105529322: histone H2B type 1-like [K11252]
* 105529324: histone H2B type 1 [K11252]
* 105529331: histone H2B type 1-like [K11252]
* 105529332: histone H2B type 1-M-like [K11252]
* 105529336: histone H2B type 1 [K11252]
* 105529345: histone H2B type 1-B [K11252]
* 105529353: histone H2B type 1-A-like [K11252]
* 105529354: histone H2B type 1-A [K11252]
* 105534783: histone H2B type 2-E isoform X1 [K11252]
* 105541768: histone H2B type W-T [K11252]
* 105541769: histone H2B type F-M [K11252]
* 105547555: histone H2B type 1-J [K11252]
* 105547558: histone H2B type 1-K [K11252]
* 105547581: histone H2B type 1-O [K11252]
* 105547586: histone H2B type 1-N [K11252]
* 105547590: histone H2B type 1-M-like [K11252]
* 105547594: histone H2B type 1-F/J/L [K11252]
* 105549785: histone H2B type 2-F isoform X1 [K11252]
* 105549801: histone H2B type 2-E-like [K11252]
* 105529323: histone H4 [K11254]
* 105529337: histone H4 [K11254]
* 105547273: histone H4 [K11254]
* 105547557: histone H4 [K11254]
* 105547629: histone H4-like [K11254]
* HDAC3 (105534882): histone deacetylase 3 [K11404; EC 3.5.1.98]
* HDAC8 (105552525): histone deacetylase 8 isoform X1 [K11405; EC 3.5.1.98]
* HDAC4 (105539848): histone deacetylase 4 [K11406; EC 3.5.1.98]
* HDAC5 (105543794): histone deacetylase 5 isoform X1 [K11406; EC 3.5.1.98]
* HDAC6 (105547721): histone deacetylase 6 isoform X1 [K11407; EC 3.5.1.98]
* HDAC7 (105544950): histone deacetylase 7 [K11408; EC 3.5.1.98]
* HDAC9 (105534959): histone deacetylase 9 isoform X1 [K11409; EC 3.5.1.98]
* HDAC11 (105542185): histone deacetylase 11 isoform X1 [K11418; EC 3.5.1.98]
* DDX3X (105539760): LOW QUALITY PROTEIN: ATP-dependent RNA helicase DDX3X [K11594; EC 5.6.2.7]
* CHD4 (105541841): chromodomain-helicase-DNA-binding protein 4 [K11643; EC 5.6.2.-]
* USP7 (105542598): ubiquitin carboxyl-terminal hydrolase 7 isoform X1 [K11838; EC 3.4.19.12]
* DLG1 (105545916): disks large homolog 1 isoform X1 [K12076]
* EGR2 (105527849): early growth response protein 2 [K12496]
* EGR3 (105531020): early growth response protein 3 [K12497]
* HNRNPK (105541633): heterogeneous nuclear ribonucleoprotein K [K12886]
* BAK1 (105544178): bcl-2 homologous antagonist/killer isoform X1 [K14021]
* VDAC3 (105554537): voltage-dependent anion-selective channel protein 3 isoform X1 [K15041]
* VAC14 (105537215): vacuole morphology and inheritance protein 14 [K15305]
* RANBP1 (105543870): Ran-binding protein 1 [K15306]
* SP100 (105536628): nuclear body protein Sp100 [K15413]
* SND1 (105550854): staphylococcal nuclease domain-containing protein 1 [K15979]
* SCRIB (105536306): protein scribble homolog [K16175]
* EIF2AK2 (105530227): interferon-induced, double-stranded RNA-activated protein kinase isoform X1 [K16195; EC 2.7.11.1]
* YWHAQ (105528530): 14-3-3 protein theta isoform X1 [K16197]
* YWHAZ (105542098): 14-3-3 protein zeta/delta isoform X1 [K16197]
* YWHAB (105552102): 14-3-3 protein beta/alpha [K16197]
* 105553393: LOW QUALITY PROTEIN: 14-3-3 protein beta/alpha [K16197]
* YWHAG (105536867): 14-3-3 protein gamma [K16198]
* YWHAH (105538952): 14-3-3 protein eta isoform X1 [K16198]
* RBL2 (105545612): retinoblastoma-like protein 2 [K16332]
